Carbohydrate-active enzymes of one genome, by CAZy family (locus or protein name [GenBank protein]).
Glycoside Hydrolases (GH) in 9 proteins; GlycosylTransferases (GT) in 20 proteins; Carbohydrate Esterases (CE) in 1 proteins; Carbohydrate-Binding Modules (CBM) in 3 proteins

GH3 (2): A6J49_09935 [ARC08371.1]; A6J49_09935 [ARC08371.2]
GH23 (2): A6J49_04420 [ARC07464.1]; A6J49_01425 [ARC06986.1]
GH23+CBM50+CBM50 (1): A6J49_05415 [ARC07625.1]
GH65 (1): A6J49_10730 [ARC08499.1]
GH102 (1): A6J49_12830 [ARC08837.1]
GH103 (1): A6J49_05520 [ARC07644.1]
GH108 (1): A6J49_07035 [ARC07899.1]
GT2 (3): A6J49_02865 [ARC07224.1]; A6J49_09400 [ARC08277.1]; A6J49_09400 [ARC08277.2]
GT4 (4): A6J49_08070 (fragment) [ARC08960.1]; A6J49_02860 [ARC07223.1]; A6J49_08065 (fragment) [ARC08961.1]; A6J49_00940 [ARC06902.1]
GT9 (2): A6J49_00175 [ARC06783.1]; A6J49_04025 [ARC07408.1]
GT19 (1): A6J49_11845 [ARC08676.1]
GT25 (2): A6J49_01540 [ARC07004.1]; A6J49_01550 [ARC07006.1]
GT28 (1): A6J49_10520 [ARC08467.1]
GT30 (1): A6J49_00065 [AVI44538.1]
GT38 (1): A6J49_12565 (fragment) [ARC09014.1]
GT51 (2): A6J49_02280 [ARC07128.1]; A6J49_10900 [ARC08531.1]
GT52 (1): A6J49_07610 [ARC07984.1]
GT107+GT107 (1): A6J49_12495 [ARC08790.1]
GT119 (1): A6J49_10525 [ARC08995.2]
CE11 (1): A6J49_00040 [ARC06762.1]
CBM50 (1): A6J49_12350 [ARC08766.1]
CBM50+CBM50 (1): A6J49_04300 [ARC07446.1]

This is Neisseria meningitidis FDAARGOS_210.